Organism: Sinorhizobium sojae CCBAU 05684. Proteins placed by automatic annotation (unreviewed entries).

Sub-pathway: CoA from (R)-pantothenate
Step 1 of 5: pantothenate kinase (EC 2.7.1.33). Genes: coaA (SJ05684_c34170, A0A249PHS4)
  (R)-pantothenate + ATP = (R)-4'-phosphopantothenate + ADP + H(+) [RHEA:16373]
Step 3 of 5: phosphopantothenoylcysteine decarboxylase (EC 4.1.1.36); phosphopantothenate--cysteine ligase (CTP) (EC 6.3.2.5). Genes: coaBC (SJ05684_c36980, A0A249PGQ7)
  N-[(R)-4-phosphopantothenoyl]-L-cysteine + H(+) = (R)-4'-phosphopantetheine + CO2 [RHEA:16793]
  (R)-4'-phosphopantothenate + L-cysteine + CTP = N-[(R)-4-phosphopantothenoyl]-L-cysteine + CMP + diphosphate + H(+) [RHEA:19397]
Step 4 of 5: pantetheine-phosphate adenylyltransferase (EC 2.7.7.3). Genes: coaD (SJ05684_c15520, A0A249PBF3)
  (R)-4'-phosphopantetheine + ATP + H(+) = 3'-dephospho-CoA + diphosphate [RHEA:19801]
Step 5 of 5: dephospho-CoA kinase (EC 2.7.1.24). Genes: coaE (SJ05684_c33720, A0A249PGJ0)
  3'-dephospho-CoA + ATP = ADP + CoA + H(+) [RHEA:18245]

Pathway: coenzyme A biosynthesis (cofactor biosynthesis) in Sinorhizobium sojae CCBAU 05684.
